Glucosinolate biosynthesis - Prunus mume (Japanese apricot)
KEGG pathway pmum00966
Organism: Prunus mume (Japanese apricot) (Eukaryotes > Plants > Eudicots > Rose family)
Genes are placed on KEGG's reference pathway by orthology. The organism may not use every step.
Class: Metabolism > Biosynthesis of other secondary metabolites

Glucosinolates are biologically active secondary metabolites found in Brassicaceae (mustard family) and related families.These compounds are genetically variable within plant species and used as natural pesticides, such as against insect herbivores. All glucosinolates share a common structure consisting of a beta-thioglucose moiety, a sulfonated oxime moiety, and a variable aglycone side chain derived from an alpha-amino acid. Genes encoding glucosinolate biosynthetic enzymes have been identified in Arabidopsis thaliana by genetic polymorphisms and loss-of-function mutations. This map shows examples of side chain elongation in methionine-derived glucosinolates and the core pathway for biosynthesis of glucosinolates from amino acids.

## Reactions
- L-Leucine <=> 4-Methyl-2-oxopentanoate. L-Leucine + 2-Oxoglutarate <=> 4-Methyl-2-oxopentanoate + L-Glutamate (R01090, EC 2.6.1.42). Catalysed by branched-chain amino acid aminotransferase: 103320512, 103320513, ATBCAT-5 (103334860), 103334948, 103334949.
- L-Valine <=> 3-Methyl-2-oxobutanoic acid. L-Valine + 2-Oxoglutarate <=> 3-Methyl-2-oxobutanoic acid + L-Glutamate (R01214, EC 2.6.1.42). Catalysed by branched-chain amino acid aminotransferase: 103320512, 103320513, ATBCAT-5, 103334948, 103334949.
- L-Isoleucine <=> (S)-3-Methyl-2-oxopentanoic acid. L-Isoleucine + 2-Oxoglutarate <=> (S)-3-Methyl-2-oxopentanoic acid + L-Glutamate (R02199, EC 2.6.1.42). Catalysed by branched-chain amino acid aminotransferase: 103320512, 103320513, ATBCAT-5, 103334948, 103334949.
- Indolylmethylthiohydroximate => Indolylmethyl-desulfoglucosinolate. Indolylmethylthiohydroximate + UDP-glucose <=> Indolylmethyl-desulfoglucosinolate + UDP (R08164, EC 2.4.1.195). Catalysed by N-hydroxythioamide S-beta-glucosyltransferase: 103338304, UGT74B1 (103343266).
- 2-(2'-Methylthio)ethylmalic acid <=> 3-(2'-Methylthio)ethylmalic acid (R08620, EC 4.2.1.170). Catalysed by 3-isopropylmalate/(R)-2-methylmalate dehydratase large subunit: IIL1 (103323797).
- 2-Oxo-5-methylthiopentanoic acid <=> Homomethionine. 2-Oxo-5-methylthiopentanoic acid + L-Amino acid <=> Homomethionine + 2-Oxo acid (R08622, EC 2.6.1.-). Catalysed by branched-chain amino acid aminotransferase: 103320512, 103320513, ATBCAT-5, 103334948, 103334949.
- 4-Methylthiobutylthiohydroximate => 3-Methylthiopropyl-desulfoglucosinolate. 4-Methylthiobutylthiohydroximate + UDP-glucose <=> 3-Methylthiopropyl-desulfoglucosinolate + UDP (R08668, EC 2.4.1.195). Catalysed by N-hydroxythioamide S-beta-glucosyltransferase: 103338304, UGT74B1.
- 2-(3'-Methylthio)propylmalic acid <=> 3-(3'-Methylthio)propylmalic acid (R08624, EC 4.2.1.170). Catalysed by 3-isopropylmalate/(R)-2-methylmalate dehydratase large subunit: IIL1.
- 2-Oxo-6-methylthiohexanoic acid <=> Dihomomethionine. 2-Oxo-6-methylthiohexanoic acid + L-Amino acid <=> Dihomomethionine + 2-Oxo acid (R08626, EC 2.6.1.-). Catalysed by branched-chain amino acid aminotransferase: 103320512, 103320513, ATBCAT-5, 103334948, 103334949.
- 2-(4'-Methylthio)butylmalic acid <=> 3-(4'-Methylthio)butylmalic acid (R08628, EC 4.2.1.170). Catalysed by 3-isopropylmalate/(R)-2-methylmalate dehydratase large subunit: IIL1.
- 2-(5'-Methylthio)pentylmalic acid <=> 3-(5'-Methylthio)pentylmalic acid (R08634, EC 4.2.1.170). Catalysed by 3-isopropylmalate/(R)-2-methylmalate dehydratase large subunit: IIL1.
- 2-(6'-Methylthio)hexylmalic acid <=> 3-(6'-Methylthio)hexylmalic acid (R08641, EC 4.2.1.170). Catalysed by 3-isopropylmalate/(R)-2-methylmalate dehydratase large subunit: IIL1.
- 2-(7'-Methylthio)heptylmalic acid <=> 3-(7'-Methylthio)heptylmalic acid (R08645, EC 4.2.1.170). Catalysed by 3-isopropylmalate/(R)-2-methylmalate dehydratase large subunit: IIL1.
- Phenylacetothiohydroximate => Benzyl-desulfoglucosinolate. UDP-glucose + Phenylacetothiohydroximate <=> UDP + Desulfoglucotropeolin (R03213, EC 2.4.1.195). Catalysed by N-hydroxythioamide S-beta-glucosyltransferase: 103338304, UGT74B1.

## Compounds on the reference map, across all species
L-Methionine; L-Tryptophan; L-Phenylalanine; L-Tyrosine; L-Leucine; 3-Methyl-2-oxobutanoic acid; L-Valine; 4-Methyl-2-oxopentanoate; L-Isoleucine; (S)-3-Methyl-2-oxopentanoic acid; Benzyl-desulfoglucosinolate; 4-Methylthio-2-oxobutanoic acid; Glucotropaeolin; Indole-3-acetaldehyde oxime; (E)-2-Methylpropanal oxime; Phenylacetothiohydroximate; (E)-4-Hydroxyphenylacetaldoxime; Glucobrassicin; Glucoberteroin; Glucocochlearin; Glucoerucin; Glucoiberverin; Gluconasturtiin; Glucoputranjivin; Sinalbin; Indolylmethylthiohydroximate; Indolylmethyl-desulfoglucosinolate; S-(Indolylmethylthiohydroximoyl)-L-cysteine; 2-(2'-Methylthio)ethylmalic acid; 2-Oxo-5-methylthiopentanoic acid; 3-(2'-Methylthio)ethylmalic acid; Homomethionine; 2-(3'-Methylthio)propylmalic acid; 3-(3'-Methylthio)propylmalic acid; 2-Oxo-6-methylthiohexanoic acid; Dihomomethionine; 2-(4'-Methylthio)butylmalic acid; 3-(4'-Methylthio)butylmalic acid; 2-Oxo-7-methylthioheptanoic acid; Trihomomethionine; 2-(5'-Methylthio)pentylmalic acid; 3-(5'-Methylthio)pentylmalic acid; 2-Oxo-8-methylthiooctanoic acid; Tetrahomomethionine; 2-(6'-Methylthio)hexylmalic acid; 3-(6'-Methylthio)hexylmalic acid; 2-Oxo-9-methylthiononanoic acid; Pentahomomethionine; 2-(7'-Methylthio)heptylmalic acid; 3-(7'-Methylthio)heptylmalic acid; 2-Oxo-10-methylthiodecanoic acid; Hexahomomethionine; L-Homophenylalanine; 3-Phenylpropionaldoxim; S-(Phenylacetothiohydroximoyl)-L-cysteine; S-(Hydroxyphenylacetothiohydroximoyl)-L-cysteine; p-Hydroxyphenylacetothiohydroximate; p-Hydroxybenzyldesulphoglucosinolate; 4-Methylthiobutanaldoxime; S-(4-Methylthiobutylthiohydroximoyl)-L-cysteine; 4-Methylthiobutylthiohydroximate; 3-Methylthiopropyl-desulfoglucosinolate; 5-Methylthiopentanaldoxime; 6-Methylthiohexanaldoxime; 4-Methylthiobutyl-desulfoglucosinolate; 7-Methylthioheptanaldoxime; Glucolesquerellin; 8-Methylthiooctanaldoxime; 7-Methylthioheptyl glucosinolate; 9-Methylthiononanaldoxime; 8-Methylthiooctyl glucosinolate; 3-Methylbutyraldehyde oxime; 2-Methylpropyl glucosinolate; (E)-2-Methylbutanal oxime; (E)-Phenylacetaldoxime; 7-Methylthioheptyl-desulfoglucosinolate; 8-Methylthiooctyl-desulfoglucosinolate

## Related pathways
- Cysteine and methionine metabolism; Valine, leucine and isoleucine biosynthesis; Phenylalanine, tyrosine and tryptophan biosynthesis
